Pathway: tamoxifen pharmacokinetics pathway
Species: Pan paniscus
Database: Rat Genome Database Pathway Ontology annotations
Description: The pathway of processing - absorption, distribution, metabolism or elimination - of tamoxifen - a SERM anti-estrogen drug. Genetic variations can result in changes in the availability of the drug. For instance, variation in CYP2D6, an important enzyme for the production of a primary drug metabolite, impacts on the available concentration of the drug.
Identifier: PW:0000838
Parent terms: is a tamoxifen drug pathway
Evidence codes: ISO sequence orthology

Genes annotated directly (15):
- ABCB1 (ATP binding cassette subfamily B member 1): ISO PMID:21148080
- CYP1A1 (cytochrome P450 family 1 subfamily A member 1): ISO PMID:12971802
- CYP1A2 (cytochrome P450 family 1 subfamily A member 2): ISO PMID:12971802
- CYP2B6 (cytochrome P450 family 2 subfamily B member 6): ISO from SMPDB; ISO PMID:12971802
- CYP2C19 (cytochrome P450 family 2 subfamily C member 19): ISO PMID:12971802
- CYP2C8 (cytochrome P450 family 2 subfamily C member 8): ISO PMID:12971802
- CYP2C9 (cytochrome P450 family 2 subfamily C member 9): ISO PMID:12971802
- CYP3A4 (cytochrome P450 family 3 subfamily A member 4): ISO from SMPDB; ISO PMID:12971802
- CYP3A5 (cytochrome P450 family 3 subfamily A member 5): ISO from SMPDB; ISO PMID:12971802
- ESR1 (estrogen receptor 1): ISO from SMPDB
- FMO1 (flavin containing dimethylaniline monoxygenase 1): ISO from SMPDB
- FMO3 (flavin containing dimethylaniline monoxygenase 3): ISO from SMPDB
- LOC100969764 (sulfotransferase 1A1): ISO from SMPDB; ISO PMID:19250197
- LOC100988273 (cytochrome P450 2D6-like): ISO from SMPDB; ISO PMID:12971802
- SULT2A1 (sulfotransferase family 2A member 1): ISO PMID:16099924
